Valine, leucine, and isoleucine metabolism in bacterium 336 3
Subsystem of EMBL GEMs bacterium 336 3, a genome-scale metabolic model of bacterium 336 3. It holds 7 reactions and 4 genes.
The model file names no subsystems; reactions are grouped by the subsystem or pathway that their identifiers have in BiGG, VMH, KEGG or MetaCyc, so a group may be only a fragment of its pathway.

reaction | equation | compartment | EC | gene rule | PMID
3HBCOAHL: 3-hydroxyisobutyryl-CoA hydrolase | H2O + (S)-3-Hydroxyisobutyryl-CoA => CoA + H+ + 3-Hydroxy-2-methylpropanoate | cytosol | 3.1.2.4 | - | -
ACOADH2: Acyl CoA dehydrogenase  isobutyryl CoA | O2 + 2 Isobutyryl-CoA => 2 H2O + 2 2-Methylprop-2-enoyl-CoA | cytosol | 1.3.99.2 | WP_054037071.1 or WP_054041386.1 | -
ILETA: Isoleucine transaminase | 2-Oxoglutarate + L-Isoleucine <=> (S)-3-Methyl-2-oxopentanoate + L-Glutamate | cytosol | 2.6.1.42 | WP_054038053.1 | -
LEUTA: Leucine transaminase | 2-Oxoglutarate + L-Leucine <=> 4-Methyl-2-oxopentanoate + L-Glutamate | cytosol | 2.6.1.67 | WP_054038053.1 | -
LLEUDr: L leucine dehydrogenase | H2O + L-Leucine + NAD+ <=> 4-Methyl-2-oxopentanoate + H+ + NADH + Ammonium | cytosol | 1.4.1.9 | WP_054042868.1 | -
VALTA: Valine transaminase | 2-Oxoglutarate + L-Valine <=> 3-Methyl-2-oxobutanoate + L-Glutamate | cytosol | 2.6.1.6 | WP_054038053.1 | -
VALDHr: Valine dehydrogenase | H2O + NAD+ + L-Valine <=> 3-Methyl-2-oxobutanoate + H+ + NADH + Ammonium | cytosol | 1.4.1.23, 1.4.1.9 | WP_054042868.1 | -